Organism: Paracoccus haeundaensis. Proteins placed by automatic annotation (unreviewed entries).

Sub-pathway: phenylpyruvate from prephenate
Step 1 of 1: prephenate dehydratase (EC 4.2.1.51). Genes: FHD67_12555 (A0A5C4R4M1)
  prephenate + H(+) = 3-phenylpyruvate + CO2 + H2O [RHEA:21648]

Pathway: L-phenylalanine biosynthesis (amino-acid biosynthesis) in Paracoccus haeundaensis.
